Organism: Sphingopyxis lindanitolerans. Proteins placed by automatic annotation (unreviewed entries).

Sub-pathway: D-glyceraldehyde 3-phosphate and beta-D-fructose 6-phosphate from D-ribose 5-phosphate and D-xylulose 5-phosphate (non-oxidative stage)
Step 2 of 3: transaldolase (EC 2.2.1.2). Genes: fsa (CVO77_15890, A0A2S8B275), fsa (CVO77_06235, A0A2S8B6W9)
  D-sedoheptulose 7-phosphate + D-glyceraldehyde 3-phosphate = D-erythrose 4-phosphate + beta-D-fructose 6-phosphate [RHEA:17053]

Sub-pathway: D-ribulose 5-phosphate from D-glucose 6-phosphate (oxidative stage)
Step 1 of 3: glucose-6-phosphate dehydrogenase (NADP(+)) (EC 1.1.1.49); glucose-6-phosphate dehydrogenase [NAD(P)(+)] (EC 1.1.1.363). Genes: zwf (CVO77_15415, A0A2S8B4F6)
  D-glucose 6-phosphate + NADP(+) = 6-phospho-D-glucono-1,5-lactone + NADPH + H(+) [RHEA:15841]

Pathway: pentose phosphate pathway (carbohydrate degradation) in Sphingopyxis lindanitolerans.
